TCA / organic transformation > TCA > pyruvate DH > E3
Chlamydomonas reinhardtii, MapMan bin assignment (MapMan 3, JGI v5.5)

Identifier: 8.1.1.3
Parent bin: TCA / organic transformation > TCA > pyruvate DH

Genes assigned to this bin (1):
- CHLRE_18g749847v5 (uncharacterized protein)
